One subsystem of EMBL GEMs Cyanobium gracile PCC 6307, a genome-scale metabolic model of Cyanobium gracile PCC 6307: 6 reactions and 4 genes.
The model file names no subsystems; reactions are grouped by the subsystem or pathway that their identifiers have in BiGG, VMH, KEGG or MetaCyc, so a group may be only a fragment of its pathway.

reaction | equation | compartment | EC | gene rule | PMID
Alanine glyoxylate aminotransferase  irreversible | L-Alanine + Glyoxylate <-> Glycine + Pyruvate | cytosol | 2.6.1.44 | WP_015109864.1 | -
Glycine hydroxymethyltransferase, reversible | L-Serine + 5,6,7,8-Tetrahydrofolate <-> Glycine + H2O + 5,10-Methylenetetrahydrofolate | cytosol | 2.1.2.1 | WP_015109639.1 | -
Phosphoglycerate dehydrogenase | 3-Phospho-D-glycerate + NAD+ -> 3-Phosphohydroxypyruvate + H+ + NADH | cytosol | 1.1.1.95 | WP_015110650.1 | -
Phosphoserine transaminase | 3-Phosphohydroxypyruvate + L-Glutamate -> 2-Oxoglutarate + O-Phospho-L-serine | cytosol | 2.6.1.52 | - | -
Phosphoserine phosphatase (L-serine) | H2O + O-Phospho-L-serine -> Phosphate + L-Serine | cytosol | 3.1.3.3 | - | -
L-serine deaminase | L-Serine -> Ammonium + Pyruvate | cytosol | 4.3.1.19 | WP_015108270.1 | -

Subsystem: Glycine and Serine Metabolism